Organism: Butyricicoccus porcorum. Proteins placed by automatic annotation (unreviewed entries).

Sub-pathway: sirohydrochlorin from precorrin-2
Step 1 of 1: precorrin-2 dehydrogenase (EC 1.3.1.76). Genes: CBW42_10025 (A0A252F2Q0)
  precorrin-2 + NAD(+) = sirohydrochlorin + NADH + 2 H(+) [RHEA:15613]

Sub-pathway: cob(II)yrinate a,c-diamide from sirohydrochlorin (anaerobic route)
Step 6 of 10: cobalt-precorrin-5B (C(1))-methyltransferase (EC 2.1.1.195). Genes: cbiD (CBW42_10055, A0A252F2P6)
  Co-precorrin-5B + S-adenosyl-L-methionine = Co-precorrin-6A + S-adenosyl-L-homocysteine [RHEA:26285]
Step 10 of 10: cobyrinate a,c-diamide synthase (glutamine-hydrolyzing) (EC 6.3.5.11). Genes: cbiA (CBW42_10000, A0A252F2V0)
  cob(II)yrinate + 2 L-glutamine + 2 ATP + 2 H2O = cob(II)yrinate a,c diamide + 2 L-glutamate + 2 ADP + 2 phosphate + 2 H(+) [RHEA:26289]

Sub-pathway: adenosylcobalamin from cob(II)yrinate a,c-diamide
Step 5 of 7: adenosylcobinamide-phosphate guanylyltransferase (EC 2.7.7.62); adenosylcobinamide kinase (EC 2.7.1.156). Genes: CBW42_09990 (A0A252F382)
  adenosylcob(III)inamide phosphate + GTP + H(+) = adenosylcob(III)inamide-GDP + diphosphate [RHEA:22712]
  adenosylcob(III)inamide + GTP = adenosylcob(III)inamide phosphate + GDP + H(+) [RHEA:15765]
  adenosylcob(III)inamide + ATP = adenosylcob(III)inamide phosphate + ADP + H(+) [RHEA:15769]
Step 7 of 7: adenosylcobinamide-GDP ribazoletransferase (EC 2.7.8.26). Genes: cobS (CBW42_09985, A0A252F2V8)
  alpha-ribazole + adenosylcob(III)inamide-GDP = adenosylcob(III)alamin + GMP + H(+) [RHEA:16049]
  alpha-ribazole 5'-phosphate + adenosylcob(III)inamide-GDP = adenosylcob(III)alamin 5'-phosphate + GMP + H(+) [RHEA:23560]

Not placed at a step:
Member: threonine-phosphate decarboxylase (EC 4.1.1.81). Genes: CBW42_09970 (A0A252F2R1)
  O-phospho-L-threonine + H(+) = (R)-1-aminopropan-2-yl phosphate + CO2 [RHEA:11492]
Other members. Genes: CBW42_09980 (A0A252F2M5), cobQ (CBW42_09965, A0A252F2M6), cbiC (CBW42_09955, A0A252F2N1), cobD (CBW42_09975, A0A252F2N5), CBW42_10030 (A0A252F2N8), CBW42_10005 (A0A252F2P0), cbiN (CBW42_10070, A0A252F2P2), cbiM (CBW42_10075, A0A252F2T0), CBW42_10050 (A0A252F2W0), CBW42_10045 (A0A252F310)

Pathway: adenosylcobalamin biosynthesis (cofactor biosynthesis) in Butyricicoccus porcorum.
